A KEGG organism pathway
Organism: Campylobacter novaezeelandiae (Prokaryotes > Bacteria > Campylobacterota > Campylobacter)
Derived from the reference map by orthology, which does not show that the pathway is active here.
Only part of this genome's gene assignments is listed here.

[Reactions]
L-Tyrosine <=> 3-(4-Hydroxyphenyl)pyruvate. L-Tyrosine + 2-Oxoglutarate <=> 3-(4-Hydroxyphenyl)pyruvate + L-Glutamate (R00734, EC 2.6.1.1). Catalysed by aspartate aminotransferase: aspB (CNZW441b_0937).

Name of this pathway: Tyrosine metabolism - Campylobacter novaezeelandiae
KEGG pathway cnv00350
Class: Metabolism > Amino acid metabolism
